EMBL GEMs Oceanobacillus senegalensis Marseille P3587: Tyrosine, Tryptophan, and Phenylalanine Metabolism
Organism: Oceanobacillus senegalensis Marseille P3587
21 reactions and 22 genes.
The model file names no subsystems; reactions are grouped by the subsystem or pathway that their identifiers have in BiGG, VMH, KEGG or MetaCyc, so a group may be only a fragment of its pathway.

reaction | equation | compartment | EC | gene rule | PMID
3-deoxy-D-arabino-heptulosonate 7-phosphate synthetase | D-Erythrose 4-phosphate + H2O + Phosphoenolpyruvate -> 2-Dehydro-3-deoxy-D-arabino-heptonate 7-phosphate + Phosphate | cytosol | 2.5.1.54 | WP_085991664.1 | -
3-dehydroquinate synthase | 2-Dehydro-3-deoxy-D-arabino-heptonate 7-phosphate -> 3-Dehydroquinate + Phosphate | cytosol | 4.2.3.4 | WP_085992034.1 | -
3-dehydroquinate dehydratase, irreversible | 3-Dehydroquinate -> 3-Dehydroshikimate + H2O | cytosol | 4.2.1.10 | WP_085994523.1 | -
Shikimate dehydrogenase | 3-Dehydroshikimate + H+ + NADPH <-> NADP+ + Shikimate | cytosol | 1.1.1.282 | WP_085991844.1 | -
Shikimate kinase | ATP + Shikimate -> ADP + H+ + Shikimate 5-phosphate | cytosol | 2.7.1.71 | WP_085991385.1 | -
3-phosphoshikimate 1-carboxyvinyltransferase | Phosphoenolpyruvate + Shikimate 5-phosphate <-> 5-O-(1-Carboxyvinyl)-3-phosphoshikimate + Phosphate | cytosol | 2.5.1.19 | WP_085992037.1 | -
Chorismate synthase | 5-O-(1-Carboxyvinyl)-3-phosphoshikimate -> Chorismate + Phosphate | cytosol | 4.2.3.5 | WP_085992033.1 | -
Anthranilate synthase | Chorismate + L-Glutamine -> Anthranilate + L-Glutamate + H+ + Pyruvate | cytosol | 4.1.3.27 | WP_085993319.1 or WP_085993507.1 or (WP_085993505.1 and WP_085993506.1) | -
Anthranilate phosphoribosyltransferase | Anthranilate + 5-Phospho-alpha-D-ribose 1-diphosphate -> Diphosphate + N-(5-Phospho-D-ribosyl)anthranilate | cytosol | 2.4.2.18 | WP_085993507.1 | -
Phosphoribosylanthranilate isomerase (irreversible) | N-(5-Phospho-D-ribosyl)anthranilate -> 1-(2-Carboxyphenylamino)-1-deoxy-D-ribulose 5-phosphate | cytosol | 5.3.1.24 | WP_085993509.1 | -
Indole-3-glycerol-phosphate synthase | 1-(2-Carboxyphenylamino)-1-deoxy-D-ribulose 5-phosphate + H+ -> C'-(3-Indolyl)-glycerol 3-phosphate + CO2 + H2O | cytosol | 4.1.1.48 | WP_085993508.1 | -
Tryptophan synthase (indoleglycerol phosphate) | C'-(3-Indolyl)-glycerol 3-phosphate + L-Serine -> Glyceraldehyde 3-phosphate + H2O + L-Tryptophan | cytosol | 4.2.1.20 | WP_085993510.1 and WP_085993511.1 | -
Tryptophanase (L-tryptophan) | H2O + L-Tryptophan <-> Indole + Ammonium + Pyruvate | cytosol | 4.1.99.1 | WP_085992947.1 | -
Tryptophan synthase (indole) | Indole + L-Serine -> H2O + L-Tryptophan | cytosol | 4.2.1.20 | WP_085993510.1 | -
Tryptophan synthase (indoleglycerol phosphate) | C'-(3-Indolyl)-glycerol 3-phosphate -> Glyceraldehyde 3-phosphate + Indole | cytosol | 4.2.1.20 | WP_085993511.1 | -
Phenylalanine transaminase | 2-Oxoglutarate + L-Phenylalanine <-> L-Glutamate + Phenylpyruvate | cytosol | 2.6.1.9 | WP_085993191.1 or WP_085993486.1 or WP_085993552.1 | -
Tyrosine transaminase | 2-Oxoglutarate + L-Tyrosine <-> 3-(4-Hydroxyphenyl)pyruvate + L-Glutamate | cytosol | 2.6.1.1, 2.6.1.5, 2.6.1.57 | WP_085993191.1 or WP_085993486.1 or WP_085993552.1 | -
Indolepyruvate ferredoxin oxidoreductase (hydroxyphenylpyvurate) | 3-(4-Hydroxyphenyl)pyruvate + CoA + Ferredoxin (oxidized form 4:2) <-> CO2 + H+ + 4 Hydroxyphenylacetyl CoA C29H42N7O18P3S + Ferredoxin (reduced form 4:2) | cytosol | - | - | -
Chorismate mutase | Chorismate -> Prephenate | cytosol | 5.4.99.5 | WP_085991664.1 or WP_085992035.1 | -
Prephenate dehydrogenase | NAD+ + Prephenate -> 3-(4-Hydroxyphenyl)pyruvate + CO2 + NADH | cytosol | 1.3.1.12 | WP_085992036.1 | -
Prephenate dehydratase | H+ + Prephenate -> CO2 + H2O + Phenylpyruvate | cytosol | 4.2.1.91 | WP_085991792.1 | -

Genes: WP_085993507.1, WP_085993319.1, WP_085993505.1, WP_085993506.1, WP_085991664.1, WP_085992035.1, WP_085992033.1, WP_085992034.1, WP_085994523.1, WP_085993508.1, WP_085993191.1, WP_085993486.1, WP_085993552.1, WP_085992036.1, WP_085991792.1, WP_085993509.1, WP_085992037.1, WP_085991844.1, WP_085991385.1, WP_085992947.1, WP_085993510.1, WP_085993511.1